Protein ubiquitination in Neomonachus schauinslandi

Class: Protein modification. Proteins placed by automatic annotation (unreviewed entries).

Member: non-specific serine/threonine protein kinase (EC 2.7.11.1). Genes: DCAF1 (A0A8M1MJW3)
  L-seryl-[protein] + ATP = O-phospho-L-seryl-[protein] + ADP + H(+) [RHEA:17989]
  L-threonyl-[protein] + ATP = O-phospho-L-threonyl-[protein] + ADP + H(+) [RHEA:46608]
Member: small monomeric GTPase (EC 3.6.5.2). Genes: RAB40B (A0A2Y9GBQ0), RAB40C (A0A2Y9HPN7)
  GTP + H2O = GDP + phosphate + H(+) [RHEA:19669]
Other members. Genes: LTN1 (A0A2Y9G3Y9), TTC3 (A0A2Y9G3Z2), ASB17 (A0A2Y9G458), ASB12 (A0A2Y9G627), ASB18 (A0A2Y9G8Z4), SPSB4 (A0A2Y9G9H4), ASB1 (A0A2Y9GA49), SH3RF3 (A0A2Y9GAA6), MKRN3 (A0A2Y9GAW1), ASB7 (A0A2Y9GB34), ASB2 (A0A2Y9GB53), UBE3A (A0A2Y9GBE4), ANAPC4 (A0A2Y9GBH2), ASB11 (A0A2Y9GBI9), SOCS3 (A0A2Y9GBR7), CBLC (A0A2Y9GCT5), KLHL25 (A0A2Y9GDR2), ASB16 (A0A2Y9GE58), ASB9 (A0A2Y9GFV1), UHRF2 (A0A2Y9GG40), RNF2 (A0A2Y9GGI4), KLHL20 (A0A2Y9GGQ9), CBLL1 (A0A2Y9GHG5), CUL3 (A0A2Y9GHN9), RNF170 (A0A2Y9GID5), MIB2 (A0A2Y9GIN3), SPSB1 (A0A2Y9GJ49), KLHL17 (A0A2Y9GKF9), TRIP12 (A0A2Y9GL27), RING1 (A0A2Y9GM17), RNF8 (A0A2Y9GMA1), DTX4 (A0A2Y9GMV6), PRPF19 (A0A2Y9GN53), PELI3 (A0A2Y9GNP1), DDB1 (A0A2Y9GPN9), KLHL21 (A0A2Y9GQT7), LOC110575121 (A0A2Y9GQV8), SIAH2 (A0A2Y9GR01), CUL4B (A0A2Y9GR38), RNF152 (A0A2Y9GR98), NEDD4L (A0A2Y9GRJ4), MIB1 (A0A2Y9GRU2), RNF138 (A0A2Y9GRU4), SOCS6 (A0A2Y9GS24), SYVN1 (A0A2Y9GTM4), CISH (A0A2Y9GTU2), RNF114 (A0A2Y9GUN9), TRAF6 (A0A2Y9GUX0), CUL2 (A0A2Y9GV19), RNF125 (A0A2Y9GVS5), KLHL22 (A0A2Y9GWB7), FBXO43 (A0A2Y9GXY6), SHARPIN (A0A2Y9GY09), WWP1 (A0A2Y9GYC6), FBXO32 (A0A2Y9GYY2), RBCK1 (A0A2Y9GZU4), NEURL2 (A0A2Y9GZY4), RNF41 (A0A2Y9H0D1), DTX3 (A0A2Y9H0H4), MARCHF9 (A0A2Y9H0J3), RNF182 (A0A2Y9H134), SOCS2 (A0A2Y9H187), ASB4 (A0A2Y9H1P0), DCAF13 (A0A2Y9H3Y2), SPSB2 (A0A2Y9H495), UBAC1 (A0A2Y9H4V5), ANAPC2 (A0A2Y9H4Z1), ITCH (A0A2Y9H5Z8), RNF20 (A0A2Y9H6V0), UBR2 (A0A2Y9H823), CHFR (A0A2Y9H8B5), CBLB (A0A2Y9H8G1), RNF168 (A0A2Y9H8J8), FBXO45 (A0A2Y9H941), MKRN1 (A0A2Y9H9V1), CUL1 (A0A2Y9HAC5), ASB10 (A0A2Y9HAF7), PRKN (A0A2Y9HB64), RNF146 (A0A2Y9HC49), NEDD4 (A0A2Y9HCF5), ASB6 (A0A2Y9HCL2), FBXO25 (A0A2Y9HDV6), ASB5 (A0A2Y9HDW1), FBXO9 (A0A2Y9HE59), CRBN (A0A2Y9HG53), DTX3L (A0A2Y9HG58), RAD18 (A0A2Y9HGI5), ASB14 (A0A2Y9HGR1), TULP4 (A0A2Y9HHF3), FBXO5 (A0A2Y9HHX4), UBR1 (A0A2Y9HI55), CUL4A (A0A2Y9HIV4), CUL5 (A0A2Y9HKL3), ASB13 (A0A2Y9HKY6), KCTD11 (A0A2Y9HLI0), RNF5 (A0A2Y9HLU6), HECTD1 (A0A2Y9HNQ2), DCAF11 (A0A2Y9HPD8), SIAH3 (A0A2Y9HPF0), SPSB3 (A0A2Y9HPT9), UBE4A (A0A2Y9HQL2), CBL (A0A2Y9HQP6), SOCS1 (A0A2Y9HQS4), WSB2 (A0A2Y9HRB0), LOC110586700 (A0A2Y9HSA9), SH3RF1 (A0A2Y9HSL5), PELI1 (A0A2Y9HT34), ANAPC16 (A0A2Y9HU78), RNF40 (A0A2Y9HWP9), ANAPC5 (A0A2Y9HWV7), DTX2 (A0A2Y9HWW2), SOCS5 (A0A2Y9HZ14), ASB3 (A0A2Y9HZG3), SOCS4 (A0A2Y9HZJ3), PELI2 (A0A2Y9HZR3), ASB15 (A0A2Y9I0H2), SKP1 (A0A2Y9I218), UBA6 (A0A2Y9I2A0), RNF166 (A0A2Y9I2A7), MARCHF11 (A0A2Y9I355), KLHL36 (A0A2Y9I361), WWP2 (A0A2Y9I4W2), ZNRF3 (A0A2Y9I5M9), KLHL3 (A0A2Y9I5S2), RNF185 (A0A2Y9I5Z9), LOC110592784 (A0A2Y9I787), RNF43 (A0A2Y9I7Q4), HECW2 (A0A2Y9I8K5), ASB8 (A0A2Y9I991), KCTD21 (A0A2Y9I9I3), RNF126 (A0A2Y9IAH0), HECW1 (A0A2Y9IAQ5), KLHL15 (A0A2Y9IB52), FBXO31 (A0A2Y9IBI0), SIAH1 (A0A2Y9IBY6), LOC110594264 (A0A2Y9ICP2), WSB1 (A0A2Y9IFQ2), KEAP1 (A0A2Y9IGS1), UHRF1 (A0A2Y9IHU4), UBA1 (A0A8M1M214), LOC110582119 (A0A8M1M2G9), HUWE1 (A0A8M1M3U6), FBXL5 (A0A8M1M514), UBE4B (A0A8M1M8W4), MYCBP2 (A0A8M1M8Y3), UBR3 (A0A8M1M9A8), MARCHF4 (A0A8M1M9Y1), SMURF1 (A0A8M1MB61), UBA7 (A0A8M1MKA3), LOC110579487 (A0A8M1MLM2), HERC2 (A0A8M1MLV8), DZIP3 (A0A8M1MP40), DTX1 (A0A8M1MT77), SOCS7 (A0A8M1MU88), SMURF2 (A0A8M1MZA2)
